CTP biosynthesis via de novo pathway in Rhizobacter terrae

Class: Pyrimidine metabolism. Proteins placed by automatic annotation (unreviewed entries).

Sub-pathway: UDP from UMP (UMPK route)
Step 1 of 1: UMP kinase (EC 2.7.4.22). Genes: pyrH (DZC73_15625, A0A3N7HN59)
  UMP + ATP = UDP + ADP [RHEA:24400]

Sub-pathway: CTP from UDP
Step 2 of 2: CTP synthase (glutamine hydrolyzing) (EC 6.3.4.2). Genes: pyrG (DZC73_17090, A0A3N7IYL2)
  UTP + L-glutamine + ATP + H2O = CTP + L-glutamate + ADP + phosphate + 2 H(+) [RHEA:26426]
  L-glutamine + H2O = L-glutamate + NH4(+) [RHEA:15889]
  UTP + NH4(+) + ATP = CTP + ADP + phosphate + 2 H(+) [RHEA:16597]
